MapMan bin: Lipid metabolism > fatty acid synthesis > acetyl-CoA carboxylation
Species: Ostreococcus lucimarinus
Database: MapMan bin assignment (Mercator4 X4, Ensembl Plants 39)
Identifier: 5.1.4
Parent bin: Lipid metabolism > fatty acid synthesis
Child terms with annotated genes: Lipid metabolism > fatty acid synthesis > acetyl-CoA carboxylation > monomeric acetyl-CoA carboxylase (2)

Lipid metabolism > fatty acid synthesis > acetyl-CoA carboxylation > monomeric acetyl-CoA carboxylase (2):
OSTLU_11, OSTLU_44400
